Organism: Brachypodium distachyon
Source: MapMan bin assignment (PLAZA 5.0)

Genes assigned to this bin (2):
- LOC100832486 (granule-bound starch synthase 1, chloroplastic/amyloplastic)
- LOC100842237 (granule-bound starch synthase 1b, chloroplastic/amyloplastic)

MapMan bin: Carbohydrate metabolism > starch metabolism > biosynthesis > starch synthase activities > granule-bound starch (amylose) synthase
Identifier: 3.2.2.4.6
Parent bin: Carbohydrate metabolism > starch metabolism > biosynthesis > starch synthase activities
